DTTP biosynthesis in Halalkalibacter nanhaiisediminis

Class: Pyrimidine metabolism. Proteins placed by automatic annotation (unreviewed entries).

Member: thymidylate synthase (EC 2.1.1.45). Genes: thyA (IQ10_00514, A0A562QTL3)
  dUMP + (6R)-5,10-methylene-5,6,7,8-tetrahydrofolate = 7,8-dihydrofolate + dTMP [RHEA:12104]
